Bacillus subtilis SP1

Carbohydrate-active enzymes of this genome, by CAZy family (locus or protein name [GenBank protein]).
Taxonomy ID: 1423
Lineage: cellular organisms; Bacteria; Bacillati; Bacillota; Bacilli; Caryophanales; Bacillaceae; Bacillus; group; Bacillus subtilis
Glycoside Hydrolases (GH) in 50 proteins; GlycosylTransferases (GT) in 45 proteins; Polysaccharide Lyases (PL) in 7 proteins; Carbohydrate Esterases (CE) in 11 proteins; Carbohydrate-Binding Modules (CBM) in 26 proteins

GH1
  HWV68_21470 [QLC64447.1]
  HWV68_21035 (BglH) [QLC64362.1]
  HWV68_03300 (GmuD) [QLC61049.1]
  HWV68_01970 (BglC) [QLC60805.1]
GH3
  HWV68_01055 (NagZ) [QLC60636.1]
GH4
  HWV68_16265 [QLC63486.1]
  HWV68_20685 [QLC64296.1]
  HWV68_04525 [QLC61276.1]
  HWV68_04015 [QLC61177.1]
GH5+CBM3
  HWV68_09815 (EglS) [QLC62267.1]
GH11
  HWV68_10210 (XynA) [QLC62344.1]
GH13
  HWV68_18590 (MalL) [QLC63902.1]
  HWV68_16900 [QLC63582.1]
  HWV68_04340 (TreC) [QLC61239.1]
  HWV68_01675 [QLC60750.1]
GH13+CBM26
  HWV68_01775 (AmyE) [QLC60769.1]
GH16
  HWV68_20940 (BglS) [QLC64344.1]
GH18
  HWV68_18320 [QLC63850.1]
GH23
  HWV68_10385 [QLC62373.1]
  HWV68_11575 (CwlP) [QLC62595.1]
  HWV68_06360 (CwlQ) [QLC64594.1]
  HWV68_02835 [QLC60961.1]
GH26
  HWV68_03320 (GmuG) [QLC61053.1]
GH30
  HWV68_09825 (XynC) [QLC62269.1]
GH32
  HWV68_18535 (LevB) [QLC63892.1]
  HWV68_20410 [QLC64244.1]
GH32+CBM66
  HWV68_14580 (SacC) [QLC63166.1]
GH42
  HWV68_18375 (GanA) [QLC63861.1]
  HWV68_03990 (YesZ) [QLC61172.1]
GH43
  HWV68_21070 (AbnB) [QLC64369.1]
  HWV68_15525 (AbnA) [QLC63344.1]
GH43+CBM6
  HWV68_09830 (XynD) [QLC62270.1]
GH43+CBM91
  HWV68_09510 [QLC62211.1]
GH46
  HWV68_14500 [QLC63150.1]
GH51
  HWV68_15365 [QLC63314.1]
  HWV68_15480 [QLC63336.1]
GH53
  HWV68_18370 (GanB) [QLC63860.1]
GH65
  HWV68_18595 (MdxK) [QLC64694.1]
GH68
  HWV68_18530 (SacB) [QLC63891.1]
GH73
  HWV68_19235 (LytD) [QLC64020.1]
  HWV68_16800 (LytG) [QLC63564.1]
GH105
  HWV68_16180 (RmgQ) [QLC63471.1]
  HWV68_03950 (YesR) [QLC61164.1]
GH126
  HWV68_02420 [QLC60890.1]
GH171
  HWV68_01050 [QLC60635.1]
GT1
  HWV68_10540 [QLC62403.1]
  HWV68_06715 [QLC61672.1]
  HWV68_03240 [QLC61037.1]
GT2
  HWV68_19165 (GgaB) [QLC64008.1]
  HWV68_18455 [QLC63877.1]
  HWV68_19170 [QLC64009.1]
  HWV68_19095 [QLC63996.1]
  HWV68_11630 (SunS) [QLC62605.1]
  HWV68_20380 [QLC64238.1]
  HWV68_20345 (SpsA) [QLC64231.1]
  HWV68_18470 (EpsE) [QLC63880.1]
  HWV68_10740 (CgeD) [QLC62442.1]
  HWV68_18445 [QLC63875.1]
  HWV68_07355 [QLC61794.1]
  HWV68_02435 [QLC60892.1]
  HWV68_04100 [QLC61192.1]
  HWV68_07095 [QLC61745.1]
  HWV68_04730 [QLC61317.1]
GT4
  HWV68_12185 (BshA) [QLC62710.1]
  HWV68_18465 [QLC63879.1]
  HWV68_16575 (CotsA) [QLC63545.1]
  HWV68_19115 [QLC64000.1]
  HWV68_19090 [QLC64698.1]
  HWV68_18475 [QLC63881.1]
  HWV68_16560 [QLC63542.1]
  HWV68_19210 (TagE) [QLC64015.1]
  HWV68_13445 [QLC62950.1]
GT5
  HWV68_16595 (GlgA) [QLC63549.1]
GT8
  HWV68_20610 [QLC64281.1]
GT26
  HWV68_19220 (TagA) [QLC64017.1]
GT28
  HWV68_08320 (MurG) [QLC61981.1]
  HWV68_11885 [QLC62655.1]
  HWV68_07335 [QLC61790.1]
GT35
  HWV68_16590 [QLC63548.1]
GT51
  HWV68_12115 [QLC62697.1]
  HWV68_17010 [QLC63603.1]
  HWV68_20145 [QLC64193.1]
  HWV68_05600 [QLC61460.1]
GT119
  HWV68_20450 (RodA) [QLC64252.1]
  HWV68_08315 (SpovE) [QLC61980.1]
  HWV68_08130 (FtsW) [QLC61944.1]
GT122
  HWV68_18460 (EpsG) [QLC63878.1]
GTnc
  HWV68_20315 [QLC64225.1]
  HWV68_04095 [QLC61191.1]
  HWV68_04105 [QLC61193.1]
PL1
  HWV68_10100 [QLC62322.1]
  HWV68_04220 [QLC61216.1]
PL3
  HWV68_18790 [QLC63939.1]
PL9
  HWV68_19590 [QLC64089.1]
PL11
  HWV68_03980 [QLC61170.1]
  HWV68_03975 [QLC61169.1]
PL26
  HWV68_03995 [QLC61173.1]
CE4
  HWV68_09065 [QLC62127.1]
  HWV68_05360 [QLC61417.1]
  HWV68_04420 (PdaA) [QLC61255.1]
  HWV68_06655 (PdaC) [QLC61660.1]
  HWV68_00935 (PdaB) [QLC60628.1]
CE7
  HWV68_01845 [QLC60782.1]
CE9
  HWV68_18820 (NagA) [QLC63945.1]
CE12
  HWV68_20965 [QLC64349.1]
  HWV68_03985 [QLC61171.1]
  HWV68_03960 [QLC61166.1]
CE14
  HWV68_12190 (Bshb1) [QLC62711.1]
CBM34+GH13
  HWV68_18620 (MdxD) [QLC63907.1]
CBM48+GH13
  HWV68_16610 (GlgB) [QLC63552.1]
CBM50
  HWV68_15165 (SpoviD) [QLC63275.1]
  HWV68_07710 [QLC64607.1]
  HWV68_14015 [QLC63061.1]
  HWV68_12465 [QLC62765.1]
  HWV68_15020 (SafA) [QLC63247.1]
  HWV68_07565 [QLC61835.1]
  HWV68_06840 [QLC61697.1]
  HWV68_07045 [QLC61735.1]
  HWV68_06980 [QLC61723.1]
  HWV68_07560 (YkvP) [QLC61834.1]
CBM50+CBM50
  HWV68_10425 [QLC62381.1]
CBM50+CBM50+CBM50
  HWV68_05245 (LytE) [QLC61395.1]
CBM50+CBM50+CBM50+CBM50
  HWV68_10535 [QLC62402.1]
CBM50+CBM50+CBM50+CBM50+CBM50
  HWV68_05220 (LytF) [QLC61390.1]
CBM50+CBM50+GH18
  HWV68_03235 [QLC61036.1]
  HWV68_00110 [QLC60490.1]
CBM63
  HWV68_10090 (ExlX) [QLC62320.1]
CBM68+CBM48+GH13
  HWV68_16090 (PulA) [QLC63454.1]